Organism: Coprobacter secundus subsp. similis. Proteins placed by automatic annotation (unreviewed entries).

Member: dTDP-4-dehydrorhamnose 3,5-epimerase (EC 5.1.3.13). Genes: Cop2CBH44_20730 (A0A7G1HVX6)
  dTDP-4-dehydro-6-deoxy-alpha-D-glucose = dTDP-4-dehydro-beta-L-rhamnose [RHEA:16969]
Member: dTDP-4-dehydrorhamnose reductase (EC 1.1.1.133). Genes: Cop2CBH44_12710 (A0A7G1HXI1)
  dTDP-beta-L-rhamnose + NADP(+) = dTDP-4-dehydro-beta-L-rhamnose + NADPH + H(+) [RHEA:21796]

Pathway: dTDP-L-rhamnose biosynthesis (carbohydrate biosynthesis) in Coprobacter secundus subsp. similis.
